Pathway: Propanoate metabolism - Brucella sp. 2002734562
KEGG pathway bru00640
Organism: Brucella sp. 2002734562 (Prokaryotes > Bacteria > Alphaproteobacteria > Brucella)
Derived from the reference map by orthology, which does not show that the pathway is active here.
Class: Metabolism > Carbohydrate metabolism

[Propanoyl-CoA metabolism, propanoyl-CoA => succinyl-CoA (module M00741, complete in this genome)]
1. Propanoyl-CoA => (S)-Methylmalonyl-CoA. ATP + Propanoyl-CoA + HCO3- <=> ADP + Orthophosphate + (S)-Methylmalonyl-CoA (R01859, EC 6.4.1.3). Catalysed by propionyl-CoA carboxylase alpha subunit: BFS01_05760; propionyl-CoA carboxylase beta subunit: BFS01_05755.
2. (S)-Methylmalonyl-CoA <=> (R)-Methylmalonyl-CoA. (R)-Methylmalonyl-CoA <=> (S)-Methylmalonyl-CoA (R02765, EC 5.1.99.1). Catalysed by methylmalonyl-CoA/ethylmalonyl-CoA epimerase: BFS01_03985.
3. (R)-Methylmalonyl-CoA <=> Succinyl-CoA (R00833, EC 5.4.99.2). Catalysed by methylmalonyl-CoA mutase: BFS01_05765.

[Further reactions]
  Propanoyl-CoA <=> Propenoyl-CoA. Electron-transferring flavoprotein + Propanoyl-CoA <=> Reduced electron-transferring flavoprotein + Propenoyl-CoA (R04432, EC 1.3.8.1). Catalysed by butyryl-CoA dehydrogenase: BFS01_14125.
  Propenoyl-CoA <=> 3-Hydroxypropionyl-CoA. 3-Hydroxypropionyl-CoA <=> Propenoyl-CoA + H2O (R03045, EC 4.2.1.17). Catalysed by enoyl-CoA hydratase: BFS01_10410, BFS01_15305; 3-hydroxyacyl-CoA dehydrogenase / enoyl-CoA hydratase / 3-hydroxybutyryl-CoA epimerase: BFS01_12515.
  3-Oxopropanoate => Acetyl-CoA. 3-Oxopropanoate + CoA + NAD+ <=> Acetyl-CoA + CO2 + NADH + H+ (R00705, EC 1.2.1.18, 1.2.1.27). Catalysed by malonate-semialdehyde dehydrogenase (acetylating) / methylmalonate-semialdehyde dehydrogenase: BFS01_08730.
  3-Oxopropanoate => Acetyl-CoA. 3-Oxopropanoate + CoA + NADP+ <=> Acetyl-CoA + CO2 + NADPH + H+ (R00706, EC 1.2.1.18). Catalysed by malonate-semialdehyde dehydrogenase (acetylating) / methylmalonate-semialdehyde dehydrogenase: BFS01_08730.
  (Z)-But-2-ene-1,2,3-tricarboxylate <=> (2S,3R)-3-Hydroxybutane-1,2,3-tricarboxylate. (2S,3R)-3-Hydroxybutane-1,2,3-tricarboxylate <=> (Z)-But-2-ene-1,2,3-tricarboxylate + H2O (R04425, EC 4.2.1.99). Catalysed by aconitate hydratase A / 2-methylisocitrate dehydratase: BFS01_00430.
  (2S,3R)-3-Hydroxybutane-1,2,3-tricarboxylate <=> Succinate. (2S,3R)-3-Hydroxybutane-1,2,3-tricarboxylate <=> Pyruvate + Succinate (R00409, EC 4.1.3.30). Catalysed by isocitrate/methylisocitrate lyase: BFS01_07755.
  Propanoyl-CoA <=> Propionyladenylate. Propionyladenylate + CoA <=> AMP + Propanoyl-CoA (R00926, EC 6.2.1.1, 6.2.1.17). Catalysed by acetyl-CoA synthetase: BFS01_08640, BFS01_14110; propionyl-CoA synthetase: prpE (BFS01_08310).
  Propionyladenylate <=> Propanoate. ATP + Propanoate <=> Diphosphate + Propionyladenylate (R01354, EC 6.2.1.1, 6.2.1.17). Catalysed by acetyl-CoA synthetase: BFS01_08640, BFS01_14110; propionyl-CoA synthetase: prpE.
  Thiamin diphosphate + 2-Oxobutanoate => 2-(alpha-Hydroxypropyl)thiamine diphosphate. 2-Oxobutanoate + Thiamin diphosphate <=> 2-(alpha-Hydroxypropyl)thiamine diphosphate + CO2 (R10996, EC 1.2.4.4). Catalysed by 2-oxoisovalerate dehydrogenase E1 component subunit alpha: BFS01_13775; 2-oxoisovalerate dehydrogenase E1 component subunit beta: BFS01_13770; 2-oxoisovalerate dehydrogenase E1 component: BFS01_10565, BFS01_15290.
  2-(alpha-Hydroxypropyl)thiamine diphosphate + Enzyme N6-(lipoyl)lysine <=> Enzyme N6-(S-propyldihydrolipoyl)lysine + Thiamin diphosphate (R10997, EC 1.2.4.4). Catalysed by 2-oxoisovalerate dehydrogenase E1 component subunit alpha: BFS01_13775; 2-oxoisovalerate dehydrogenase E1 component subunit beta: BFS01_13770; 2-oxoisovalerate dehydrogenase E1 component: BFS01_10565, BFS01_15290.
  Enzyme N6-(S-propyldihydrolipoyl)lysine => Enzyme N6-(dihydrolipoyl)lysine + Propanoyl-CoA. Propanoyl-CoA + Enzyme N6-(dihydrolipoyl)lysine <=> CoA + Enzyme N6-(S-propyldihydrolipoyl)lysine (R10998, EC 2.3.1.168). Catalysed by 2-oxoisovalerate dehydrogenase E2 component (dihydrolipoyl transacylase): BFS01_13765.
  Enzyme N6-(dihydrolipoyl)lysine => Enzyme N6-(lipoyl)lysine. Enzyme N6-(dihydrolipoyl)lysine + NAD+ <=> Enzyme N6-(lipoyl)lysine + NADH + H+ (R07618, EC 1.8.1.4). Catalysed by dihydrolipoyl dehydrogenase: BFS01_05475, BFS01_09150, BFS01_13760.
  Propanoate <=> Propanoyl-CoA. Acetyl-CoA + Propanoate <=> Acetate + Propanoyl-CoA (R00928, EC 2.8.3.1). Catalysed by propionate CoA-transferase: BFS01_09750.
  Propanoate <=> Propanoyl phosphate. ATP + Propanoate <=> ADP + Propanoyl phosphate (R01353, EC 2.7.2.1). Catalysed by acetate kinase: BFS01_14320.
  3-Oxopropanoate <=> beta-Alanine. L-Alanine + 3-Oxopropanoate <=> Pyruvate + beta-Alanine (R00907, EC 2.6.1.18). Catalysed by beta-alanine--pyruvate transaminase: BFS01_11885.
  Acetyl-CoA => Malonyl-CoA. ATP + Acetyl-CoA + HCO3- <=> ADP + Orthophosphate + Malonyl-CoA (R00742, EC 6.4.1.2). Catalysed by acetyl-CoA carboxylase, biotin carboxylase subunit: BFS01_04400; acetyl-CoA carboxylase carboxyl transferase subunit alpha: BFS01_09670; acetyl-CoA carboxylase carboxyl transferase subunit beta: BFS01_10030; acetyl-CoA carboxylase biotin carboxyl carrier protein: BFS01_04405.
  (S)-Methylmalonate semialdehyde => Propanoyl-CoA. (S)-Methylmalonate semialdehyde + CoA + NAD+ <=> Propanoyl-CoA + CO2 + NADH + H+ (R00935, EC 1.2.1.27). Catalysed by malonate-semialdehyde dehydrogenase (acetylating) / methylmalonate-semialdehyde dehydrogenase: BFS01_08730.
  Succinate <=> Succinyl-CoA. ATP + Succinate + CoA <=> ADP + Orthophosphate + Succinyl-CoA (R00405, EC 6.2.1.5). Catalysed by succinyl-CoA synthetase alpha subunit: BFS01_09180; succinyl-CoA synthetase beta subunit: BFS01_09185.
  Glycerone phosphate => Methylglyoxal. Glycerone phosphate <=> Methylglyoxal + Orthophosphate (R01016, EC 4.2.3.3). Catalysed by methylglyoxal synthase: BFS01_15115.
  (S)-Lactate <=> Lactoyl-CoA. Lactoyl-CoA + Propanoate <=> (S)-Lactate + Propanoyl-CoA (R01449, EC 2.8.3.1). Catalysed by propionate CoA-transferase: BFS01_09750.

[Modules complete in this genome]
  Propanoyl-CoA metabolism, propanoyl-CoA => succinyl-CoA (M00741)
